Organism: Neoakkermansia glycaniphila. Proteins placed by automatic annotation (unreviewed entries).

Sub-pathway: N(2)-acetyl-L-ornithine from L-glutamate
Step 1 of 4: amino-acid N-acetyltransferase (EC 2.3.1.1); glutamate N-acetyltransferase (EC 2.3.1.35). Genes: argJ (PYTT_2460, A0A1C7PAT7)
  L-glutamate + acetyl-CoA = N-acetyl-L-glutamate + CoA + H(+) [RHEA:24292]
  N(2)-acetyl-L-ornithine + L-glutamate = N-acetyl-L-glutamate + L-ornithine [RHEA:15349]
Step 2 of 4: acetylglutamate kinase (EC 2.7.2.8). Genes: argB (PYTT_0936, A0A1C7PCH6)
  N-acetyl-L-glutamate + ATP = N-acetyl-L-glutamyl 5-phosphate + ADP [RHEA:14629]
Step 3 of 4: N-acetyl-gamma-glutamyl-phosphate reductase (EC 1.2.1.38). Genes: argC (PYTT_0415, A0A1C7PDB8)
  N-acetyl-L-glutamate 5-semialdehyde + phosphate + NADP(+) = N-acetyl-L-glutamyl 5-phosphate + NADPH + H(+) [RHEA:21588]

Sub-pathway: carbamoyl phosphate from bicarbonate
Step 1 of 1: carbamoyl-phosphate synthase (glutamine-hydrolyzing) (EC 6.3.5.5). Genes: carA (PYTT_1799, A0A1C7P945)
  hydrogencarbonate + L-glutamine + 2 ATP + H2O = carbamoyl phosphate + L-glutamate + 2 ADP + phosphate + 2 H(+) [RHEA:18633]
  L-glutamine + H2O = L-glutamate + NH4(+) [RHEA:15889]
Step 1 of 1: carbamoyl-phosphate synthase (glutamine-hydrolyzing) (EC 6.3.5.5); carbamoyl-phosphate synthase (ammonia) (EC 6.3.4.16). Genes: carB (PYTT_1500, A0A1C7PEV7)
  hydrogencarbonate + L-glutamine + 2 ATP + H2O = carbamoyl phosphate + L-glutamate + 2 ADP + phosphate + 2 H(+) [RHEA:18633]
  hydrogencarbonate + NH4(+) + 2 ATP = carbamoyl phosphate + 2 ADP + phosphate + 2 H(+) [RHEA:18029]

Sub-pathway: L-arginine from L-ornithine and carbamoyl phosphate
Step 2 of 3: argininosuccinate synthase (EC 6.3.4.5). Genes: argG (PYTT_0429, A0A1C7PDC7)
  L-citrulline + L-aspartate + ATP = 2-(N(omega)-L-arginino)succinate + AMP + diphosphate + H(+) [RHEA:10932]
Step 3 of 3: argininosuccinate lyase (EC 4.3.2.1). Genes: argH (PYTT_2258, A0A1C7P9P2)
  2-(N(omega)-L-arginino)succinate = fumarate + L-arginine [RHEA:24020]

Not placed at a step:
Other members. Genes: PYTT_0296 (A0A1C7PER8)

Pathway: L-arginine biosynthesis (amino-acid biosynthesis) in Neoakkermansia glycaniphila.
